L-serine biosynthesis in Anaerocolumna cellulosilytica

Class: Amino-acid biosynthesis. Proteins placed by automatic annotation (unreviewed entries).

Sub-pathway: L-serine from 3-phospho-D-glycerate
Step 1 of 3: phosphoglycerate dehydrogenase (EC 1.1.1.95); 2-oxoglutarate reductase (EC 1.1.1.399). Genes: acsn021_21460 (A0A6S6R3F0)
  (2R)-3-phosphoglycerate + NAD(+) = 3-phosphooxypyruvate + NADH + H(+) [RHEA:12641]
  (R)-2-hydroxyglutarate + NAD(+) = 2-oxoglutarate + NADH + H(+) [RHEA:49612]
Step 2 of 3: phosphoserine transaminase (EC 2.6.1.52). Genes: serC (acsn021_21450, A0A6S6QXX2)
  O-phospho-L-serine + 2-oxoglutarate = 3-phosphooxypyruvate + L-glutamate [RHEA:14329]
  4-(phosphooxy)-L-threonine + 2-oxoglutarate = (R)-3-hydroxy-2-oxo-4-phosphooxybutanoate + L-glutamate [RHEA:16573]
